Carbohydrate-active enzymes of one genome, by CAZy family (locus or protein name [GenBank protein]).
Glycoside Hydrolases (GH) in 52 proteins; GlycosylTransferases (GT) in 72 proteins; Polysaccharide Lyases (PL) in 1 proteins; Carbohydrate Esterases (CE) in 5 proteins; Carbohydrate-Binding Modules (CBM) in 9 proteins

GH1 (1): SM2011_c03160 [AGG75480.1]
GH2 (2): SM2011_c04255 (ManB) [AGG74512.1]; SM2011_b21655 (Lacz1) [AGG71002.1]
GH3 (1): SM2011_c02071 [AGG74104.1]
GH4 (3): SM2011_b21463 [AGG72299.1]; SM2011_b21643 (Agal2) [AGG72572.1]; SM2011_b21648 (MelA) [AGG72577.1]
GH13 (4): SM2011_b20574 [AGG72496.1]; SM2011_c01532 [AGG74998.1]; SM2011_c03064 (AglA) [AGG73278.1]; SM2011_b20099 [AGG71097.1]
GH16 (3): SM2011_b20932 (ExsH) [AGG72064.1]; SM2011_b20955 (ExoK) [AGG72088.1]; SM2011_a1587 (EglC) [AGG70558.1]
GH19 (3): SM2011_c03769 [AGG75752.1]; SM2011_b20518 [AGG71502.1]; SM2011_b20922 (possible fragment) [AGG72228.1]
GH20 (1): SM2011_b21160 (HexA) [AGG71837.1]
GH23 (4): SM2011_c01230 [AGG74141.1]; SM2011_c01850 [AGG74782.1]; SM2011_c02403 [AGG73638.1]; SM2011_c01855 [AGG74777.1]
GH25 (3): SM2011_c01846 [AGG74786.1]; SM2011_b21091 (LysM) [AGG71686.1]; SM2011_c00980 [AGG73450.1]
GH26 (1): SM2011_b20462 [AGG71444.1]
GH33 (1): SM2011_b20145 [AGG71143.1]
GH42 (1): SM2011_b20966 (Lacz2) [AGG72099.1]
GH43+CBM91 (1): SM2011_c04247 [AGG74503.1]
GH51 (1): SM2011_b20924 (AbfA) [AGG72056.1]
GH63 (1): SM2011_b20968 [AGG72101.1]
GH102 (1): SM2011_c02785 [AGG72590.1]
GH103 (5): SM2011_c04411 [AGG75916.1]; SM2011_a2033 [AGG70811.1]; SM2011_c02909 (Mltb1) [AGG72814.1]; SM2011_c04024 [AGG75399.1]; SM2011_c01845 (Mltb2) [AGG74787.1]
GH108 (1): SM2011_b20828 (fragment) [AGG71580.1]
GH127 (1): SM2011_b20631 [AGG72553.1]
GH144 (1): SM2011_c01671 [AGG74873.1]
GH148 (1): SM2011_b21499 [AGG72341.1]
GH154 (1): SM2011_b20536 [AGG71525.1]
GH172 (1): SM2011_b20234 [AGG71225.1]
GH176 (1): SM2011_b20116 [AGG71114.1]
GHnc (2): SM2011_c03045 [AGG73257.1]; SM2011_c01561 [AGG74904.1]
GT1 (2): SM2011_b21266 [AGG71782.1]; SM2011_b21264 [AGG71780.1]
GT2 (18): SM2011_c03058 [AGG73272.1]; SM2011_b20959 (ExoO) [AGG72092.1]; SM2011_b20948 (ExoU) [AGG72080.1]; SM2011_a0866 (NodC) [AGG70156.1]; SM2011_b21313 (WgeB) [AGG71897.1]; SM2011_b21189 [AGG71865.1]; SM2011_b20957 (ExoA) [AGG72090.1]; SM2011_b20460 [AGG71442.1]; SM2011_b20958 (ExoM) [AGG72091.1]; SM2011_b20391 [AGG71377.1]; SM2011_b21190 [AGG71866.1]; SM2011_c02384 [AGG73619.1]; SM2011_b20748 (PssF) [AGG72452.1]; SM2011_c01222 (LpsC) [AGG74149.1]; SM2011_c04185 [AGG74604.1]; SM2011_b21690 (ExoW) [AGG72082.1]; SM2011_b21066 [AGG71661.1]; SM2011_b21500 [AGG72342.1]
GT2+GT4 (1): SM2011_b21320 (WgaB) [AGG71904.1]
GT4 (23): SM2011_c01790 [AGG73811.1]; SM2011_b21231 [AGG71749.1]; SM2011_b21076 [AGG71671.1]; SM2011_b21503 [AGG72345.1]; SM2011_b20117 [AGG71115.1]; SM2011_b21075 [AGG71670.1]; SM2011_c01221 (LpsD) [AGG74150.1]; SM2011_b21053 [AGG71650.1]; SM2011_b21502 [AGG72344.1]; SM2011_c01219 (LpsB) [AGG74152.1]; SM2011_b20243 [AGG71233.1]; SM2011_b21078 [AGG71673.1]; SM2011_c01793 [AGG73814.1]; SM2011_c01220 (LpsE) [AGG74151.1]; SM2011_b21265 [AGG71781.1]; SM2011_b21252 [AGG71769.1]; SM2011_b21242 [AGG71759.1]; SM2011_b21311 (WgeD) [AGG71895.1]; SM2011_b21581 [AGG72031.1]; SM2011_b21230 [AGG71748.1]; SM2011_b21318 (WgcA) [AGG71902.1]; SM2011_b21250 [AGG71767.1]; SM2011_b21308 (WgeG) [AGG71892.1]
GT5 (2): SM2011_c03924 (Glga1) [AGG75435.1]; SM2011_b20704 (Glga2) [AGG72422.1]
GT8 (2): SM2011_c04081 (SqdD) [AGG75337.1]; SM2011_b21068 (fragment) [AGG71663.1]
GT19 (1): SM2011_c02089 (LpxB) [AGG74086.1]
GT20 (1): SM2011_a0233 (OtsA) [AGG69813.1]
GT28 (1): SM2011_c01866 (MurG) [AGG74766.1]
GT30 (1): SM2011_c00894 (KdtA) [AGG73389.1]
GT35 (1): SM2011_c04460 (GlgP) [AGG75432.1]
GT51 (7): SM2011_c02856 [AGG72760.1]; SM2011_a1905 (MrcB) [AGG70742.1]; SM2011_c03883 (MtgA) [AGG75865.1]; SM2011_a2294 (Mrca2) [AGG70936.1]; SM2011_c01334 (Mrca1) [AGG73909.1]; SM2011_b21297 (PbpC) [AGG71812.1]; SM2011_c00122 (PbP) [AGG73589.1]
GT73 (1): SM2011_b20805 [AGG71558.1]
GT83 (2): SM2011_c02383 [AGG73618.1]; SM2011_b20807 [AGG71560.1]
GT84+GH189+GH94 (1): SM2011_c04382 (NdvB) [AGG75885.1]
GT107 (2): SM2011_b20823 (Rkpz2) [AGG71575.1]; SM2011_b20834 (Rkpz1) [AGG71589.1]
GT119 (1): SM2011_c01865 (FtsW) [AGG74767.1]
GTnc (4): SM2011_b21074 [AGG71669.1]; SM2011_c00865 [AGG73419.1]; SM2011_b20824 [AGG71576.1]; SM2011_b20563 [AGG71555.1]
PL1 (1): SM2011_b21239 [AGG71756.1]
CE4 (3): SM2011_b21284 [AGG71799.1]; SM2011_a0868 (NodB) [AGG70157.1]; SM2011_b20875 [AGG72176.1]
CE9 (1): SM2011_c02878 (NagA) [AGG72782.1]
CE11 (1): SM2011_c01875 (LpxC) [AGG74757.1]
CBM48+GH13 (4): SM2011_c03922 (Glgb1) [AGG75433.1]; SM2011_b21447 (Glgb2) [AGG72285.1]; SM2011_c03926 (Glgx1) [AGG75437.1]; SM2011_b21446 (Glgx2) [AGG72284.1]
CBM50 (3): SM2011_c02564 [AGG72628.1]; SM2011_c04018 [AGG75393.1]; SM2011_c02543 [AGG73698.1]
CBM50+CBM50 (1): SM2011_c02060 (LppB) [AGG74115.1]

This is Sinorhizobium meliloti 2011.